Organism: Oryza sativa Japonica Group
Source: MapMan bin assignment (MapMan store resource 541)

Genes assigned to this bin (1):
- LOC4340988 (pheophytinase, chloroplastic)

MapMan bin: Coenzyme metabolism > chlorophyll metabolism > chlorophyll catabolism > PAO-phyllobilin pathway > pheophytin pheophorbide hydrolase (PPH)
Identifier: 7.13.2.5.2
Parent bin: Coenzyme metabolism > chlorophyll metabolism > chlorophyll catabolism > PAO-phyllobilin pathway
